Phenylalanine metabolism in Shigella boydii serotype 18 (strain CDC 3083-94 / BS512)
Subsystem of Path2Models BMID000000140710, a genome-scale metabolic model of Shigella boydii serotype 18 (strain CDC 3083-94 / BS512). It holds 16 reactions and 20 genes.
The model assigns no subsystems; reactions are grouped by the KEGG pathway of their KEGG reaction, so a group may be only a fragment of its pathway. Arrows are two-way because the pipeline did not curate directions.

1. L-Phenylalanine:2-oxoglutarate aminotransferase, EC 2.6.1.1, 2.6.1.24, 2.6.1.42, 2.6.1.5, 2.6.1.57, 2.6.1.58, 2.6.1.60, 2.6.1.7, 2.6.1.9
   2-oxoglutarate + L-phenylalanine ⇌ keto-phenylpyruvate + L-glutamate  (intracellular)
   Genes: SbBS512_E4541 or SbBS512_E1211 or SbBS512_E2390 or MetaCyc_GI0O_2392_MONOMER or MetaCyc_GI0O_4536_MONOMER

2. D-phenylalanine:acceptor oxidoreductase (deaminating), EC 1.4.99.1
   H2O + D-phenylalanine zwitterion + an oxidized electron acceptor ⇌ NH4(+) + keto-phenylpyruvate + AH2  (intracellular)
   Genes: SbBS512_E1347

3. L-phenylalanine:NAD+ oxidoreductase (deaminating), EC 1.4.1.20, 1.4.1.9
   H2O + NAD(+) + L-phenylalanine ⇌ H(+) + NADH(2-) + NH4(+) + keto-phenylpyruvate  (intracellular)
   Genes: SbBS512_E1211 or SbBS512_E2390 or SbBS512_E4541

4. acetaldehyde:NAD+ oxidoreductase (CoA-acetylating), EC 1.2.1.10
   H(+) + NADH(2-) + acetyl-CoA(4-) ⇌ CoA + acetaldehyde + NAD(+)  (intracellular)
   Genes: SbBS512_E1406 or SbBS512_E2821 or MetaCyc_GI0O_4004_MONOMER

5. (S)-3-hydroxyacyl-CoA:NAD+ oxidoreductase, EC 1.1.1.157, 1.1.1.35
   H(+) + NADH(2-) + 3-oxoadipyl-CoA(5-) ⇌ 3-hydroxyadipyl-CoA + NAD(+)  (intracellular)
   Genes: SbBS512_E2721 or SbBS512_E4316 or MetaCyc_GI0O_2719_MONOMER or MetaCyc_GI0O_4312_MONOMER

6. (3S)-3-hydroxyacyl-CoA hydro-lyase, EC 4.2.1.17
   H2O + 2,3-didehydroadipoyl-CoA ⇌ 3-hydroxyadipyl-CoA  (intracellular)
   Genes: SbBS512_E2721 or SbBS512_E4316

7. Phenylethylalcohol:NAD+ oxidoreductase, EC 1.1.1.1, 1.1.1.90
   H(+) + NADH(2-) + phenylacetaldehyde ⇌ 2-phenylethanol + NAD(+)  (intracellular)
   Genes: MetaCyc_GI0O_3438_MONOMER or MetaCyc_GI0O_268_MONOMER or MetaCyc_GI0O_1406_MONOMER or MetaCyc_GI0O_4005_MONOMER

8. L-Phenylalanine:oxygen oxidoreductase (deaminating), EC 1.4.3.2
   H2O + dioxygen + L-phenylalanine ⇌ NH4(+) + keto-phenylpyruvate + hydrogen peroxide  (intracellular)
   Genes: SbBS512_E1211 or SbBS512_E2390 or SbBS512_E4541

9. L-phenylalanine:pyruvate aminotransferase, EC 2.6.1.58
   pyruvate + L-phenylalanine ⇌ keto-phenylpyruvate + L-alanine zwitterion  (intracellular)
   Genes: SbBS512_E1211 or SbBS512_E2390 or SbBS512_E4541

10. Succinyl-CoA:acetyl-CoA C-acyltransferase, EC 2.3.1.-, 2.3.1.16, 2.3.1.174
   CoA + 3-oxoadipyl-CoA(5-) ⇌ acetyl-CoA(4-) + succinyl-CoA(5-)  (intracellular)
   Genes: SbBS512_E2722 or SbBS512_E4315

11. 2-oxepin-2(3H)-ylideneacetyl-CoA hydrolyase, EC 3.7.1.16
   H2O + oxepin-CoA ⇌ 3-oxo-5,6-dehydrosuberyl-CoA semialdehyde  (intracellular)

12. 3-oxo-5,6-dehydrosuberyl-CoA semialdehyde:NADP+ oxidoreductase, EC 1.17.1.7
   H2O + 3-oxo-5,6-dehydrosuberyl-CoA semialdehyde + NADP(+) ⇌ 2 H(+) + 3-oxo-5,6-dehydrosuberyl-CoA + NADPH  (intracellular)

13. 2-(1,2-epoxy-1,2-dihydrophenyl)acetyl-CoA isomerase, EC 5.3.3.18
   oxepin-CoA ⇌ 2-(1,2-epoxy-1,2-dihydrophenyl)acetyl-CoA  (intracellular)

14. phenylacetyl-CoA:oxygen oxidoreductase (1,2-epoxidizing), EC 1.14.13.149
   H2O + 2-(1,2-epoxy-1,2-dihydrophenyl)acetyl-CoA + NADP(+) ⇌ H(+) + dioxygen + phenylacetyl-CoA(4-) + NADPH  (intracellular)

15. L-Phenylalanine:oxygen 2-oxidoreductase (decarboxylating), EC 1.11.1.21, 1.11.1.7
   dioxygen + L-phenylalanine ⇌ CO(2) + 2-phenylacetamide  (intracellular)
   Genes: SbBS512_E4429

16. Phenylacetate:CoA ligase, EC 6.2.1.-, 6.2.1.30
   diphosphate(3-) + AMP + phenylacetyl-CoA(4-) ⇌ CoA + ATP + phenylacetate  (intracellular)